Tetrahydrofolate biosynthesis in Pandoraea faecigallinarum

Class: Cofactor biosynthesis. Proteins placed by automatic annotation (unreviewed entries).

Sub-pathway: 7,8-dihydrofolate from 2-amino-4-hydroxy-6-hydroxymethyl-7,8-dihydropteridine diphosphate and 4-aminobenzoate
Step 1 of 2: dihydropteroate synthase (EC 2.5.1.15). Genes: AB870_03305 (A0A0H3WXW3)
  (7,8-dihydropterin-6-yl)methyl diphosphate + 4-aminobenzoate = 7,8-dihydropteroate + diphosphate [RHEA:19949]
Step 2 of 2: tetrahydrofolate synthase (EC 6.3.2.17); dihydrofolate synthase (EC 6.3.2.12). Genes: AB870_20060 (A0A0H3WXZ3)
  (6S)-5,6,7,8-tetrahydrofolyl-(gamma-L-Glu)(n) + L-glutamate + ATP = (6S)-5,6,7,8-tetrahydrofolyl-(gamma-L-Glu)(n+1) + ADP + phosphate + H(+) [RHEA:10580]
  7,8-dihydropteroate + L-glutamate + ATP = 7,8-dihydrofolate + ADP + phosphate + H(+) [RHEA:23584]
  10-formyltetrahydrofolyl-(gamma-L-Glu)(n) + L-glutamate + ATP = 10-formyltetrahydrofolyl-(gamma-L-Glu)(n+1) + ADP + phosphate + H(+) [RHEA:51904]
  (6R)-5,10-methylenetetrahydrofolyl-(gamma-L-Glu)(n) + L-glutamate + ATP = (6R)-5,10-methylenetetrahydrofolyl-(gamma-L-Glu)(n+1) + ADP + phosphate + H(+) [RHEA:51912]

Sub-pathway: 5,6,7,8-tetrahydrofolate from 7,8-dihydrofolate
Step 1 of 1: dihydrofolate reductase (EC 1.5.1.3). Genes: AB870_19225 (A0A0H3WYN1)
  (6S)-5,6,7,8-tetrahydrofolate + NADP(+) = 7,8-dihydrofolate + NADPH + H(+) [RHEA:15009]

Not placed at a step:
Other members. Genes: AB870_06600 (A0A0H3WP28)
